Pathway: Amino sugar and nucleotide sugar metabolism - Salimicrobium sp. PL1-032A
KEGG pathway sapl00520
Organism: Salimicrobium sp. PL1-032A (Prokaryotes > Bacteria > Bacilli > Salimicrobium)
Projected from a reference pathway through KEGG orthologs, so not all of it need apply to this organism.
Only part of this genome's gene assignments is listed here.
Class: Metabolism > Glycan biosynthesis and metabolism

## UDP-MurNAc biosynthesis, Fru-6P => UDP-MurNAc (module M00995, complete in this genome)
1) D-Fructose 6-phosphate => D-Glucosamine 6-phosphate. L-Glutamine + D-Fructose 6-phosphate <=> L-Glutamate + D-Glucosamine 6-phosphate (R00768, EC 2.6.1.16). Catalysed by glutamine---fructose-6-phosphate transaminase (isomerizing): glmS (U0355_13890).
2) D-Glucosamine 6-phosphate <=> alpha-D-Glucosamine 1-phosphate. alpha-D-Glucosamine 1-phosphate <=> D-Glucosamine 6-phosphate (R02060, EC 5.4.2.10). Catalysed by phosphoglucosamine mutase: glmM (U0355_13895).
3) alpha-D-Glucosamine 1-phosphate => N-Acetyl-alpha-D-glucosamine 1-phosphate. Acetyl-CoA + alpha-D-Glucosamine 1-phosphate <=> CoA + N-Acetyl-alpha-D-glucosamine 1-phosphate (R05332, EC 2.3.1.157). Catalysed by bifunctional UDP-N-acetylglucosamine pyrophosphorylase / glucosamine-1-phosphate N-acetyltransferase: glmU (U0355_00615).
4) N-Acetyl-alpha-D-glucosamine 1-phosphate => UDP-N-acetyl-alpha-D-glucosamine. UTP + N-Acetyl-alpha-D-glucosamine 1-phosphate <=> Diphosphate + UDP-N-acetyl-alpha-D-glucosamine (R00416, EC 2.7.7.23). Catalysed by bifunctional UDP-N-acetylglucosamine pyrophosphorylase / glucosamine-1-phosphate N-acetyltransferase: glmU.
5) UDP-N-acetyl-alpha-D-glucosamine => UDP-N-acetyl-3-(1-carboxyvinyl)-D-glucosamine. Phosphoenolpyruvate + UDP-N-acetyl-alpha-D-glucosamine <=> UDP-N-acetyl-3-(1-carboxyvinyl)-D-glucosamine + Orthophosphate (R00660, EC 2.5.1.7). Catalysed by UDP-N-acetylglucosamine 1-carboxyvinyltransferase: murA (U0355_03165).
6) UDP-N-acetyl-3-(1-carboxyvinyl)-D-glucosamine => UDP-N-acetylmuramate. UDP-N-acetylmuramate + NAD+ <=> UDP-N-acetyl-3-(1-carboxyvinyl)-D-glucosamine + NADH + H+ (R03191, EC 1.3.1.98). Catalysed by UDP-N-acetylmuramate dehydrogenase: murB (U0355_04595). Alternatively: UDP-N-acetylmuramate + NADP+ <=> UDP-N-acetyl-3-(1-carboxyvinyl)-D-glucosamine + NADPH + H+ (R03192, EC 1.3.1.98). Catalysed by UDP-N-acetylmuramate dehydrogenase: murB.

## UDP-Glc biosynthesis, Glc => UDP-Glc (module M00549, complete in this genome)
1) alpha-D-Glucose => alpha-D-Glucose 6-phosphate. ATP + alpha-D-Glucose <=> ADP + alpha-D-Glucose 6-phosphate (R01786, EC 2.7.1.2). Catalysed by glucokinase: U0355_03670, U0355_06450.
2) alpha-D-Glucose 6-phosphate <=> D-Glucose 1-phosphate. Reaction R00959.
3) D-Glucose 1-phosphate <=> UDP-glucose. UTP + D-Glucose 1-phosphate <=> Diphosphate + UDP-glucose (R00289, EC 2.7.7.9). Catalysed by UTP--glucose-1-phosphate uridylyltransferase: galU (U0355_03245), galU (U0355_03335), galU (U0355_04260).

## Further reactions
- alpha-D-Galactose 1-phosphate <=> UDP-alpha-D-galactose. UDP-glucose + alpha-D-Galactose 1-phosphate <=> D-Glucose 1-phosphate + UDP-alpha-D-galactose (R00955, EC 2.7.7.12). Catalysed by UDPglucose--hexose-1-phosphate uridylyltransferase: galT (U0355_03715).
- UDP-glucose <=> UDP-alpha-D-galactose (R00291, EC 5.1.3.2). Catalysed by UDP-glucose 4-epimerase: galE (U0355_03710).
- UDP-N-acetyl-alpha-D-glucosamine <=> UDP-N-acetyl-D-mannosamine (R00420, EC 5.1.3.14). Catalysed by UDP-N-acetylglucosamine 2-epimerase (non-hydrolysing): wecB (U0355_03105).
- N-Acetyl-D-glucosamine 6-phosphate => D-Glucosamine 6-phosphate. N-Acetyl-D-glucosamine 6-phosphate + H2O <=> D-Glucosamine 6-phosphate + Acetate (R02059, EC 3.5.1.25). Catalysed by N-acetylglucosamine-6-phosphate deacetylase: nagA (U0355_02840).
- N-Acetyl-D-glucosamine => N-Acetyl-D-glucosamine 6-phosphate. Protein N(pi)-phospho-L-histidine + N-Acetyl-D-glucosamine <=> Protein histidine + N-Acetyl-D-glucosamine 6-phosphate (R05199, EC 2.7.1.193). Catalysed by N-acetylglucosamine PTS system EIICBA or EIICB component: nagE (U0355_02835).
- Chitobiose => N-Acetyl-D-glucosamine. Chitobiose + H2O <=> 2 N-Acetyl-D-glucosamine (R00022, EC 3.2.1.52). Catalysed by beta-N-acetylhexosaminidase: nagZ (U0355_12840).
- N-Acetylmuramic acid 6-phosphate <=> N-Acetyl-D-glucosamine 6-phosphate. (R)-Lactate + N-Acetyl-D-glucosamine 6-phosphate <=> N-Acetylmuramic acid 6-phosphate + H2O (R08555, EC 4.2.1.126). Catalysed by N-acetylmuramic acid 6-phosphate etherase: murQ (U0355_12855).
- D-Glucose 1-phosphate <=> ADP-glucose. ATP + D-Glucose 1-phosphate <=> Diphosphate + ADP-glucose (R00948, EC 2.7.7.27). Catalysed by glucose-1-phosphate adenylyltransferase: U0355_01365.
- UDP-glucose => UDP-6-sulfoquinovose. UDP-glucose + Sulfite <=> UDP-6-sulfoquinovose + H2O (R05775, EC 3.13.1.1). Catalysed by UDP-sulfoquinovose synthase: U0355_07315.

## Modules complete in this genome
- UDP-Glc biosynthesis, Glc => UDP-Glc (M00549)
- UDP-Gal biosynthesis, Gal => UDP-Gal (M00554)
- UDP-GlcNAc biosynthesis, prokaryotes, Fru-6P => UDP-GlcNAc (M00909)
- UDP-MurNAc biosynthesis, Fru-6P => UDP-MurNAc (M00995)
